One subsystem of EMBL GEMs Paenibacillus wynnii DSM 18334, a genome-scale metabolic model of Paenibacillus wynnii DSM 18334: 4 reactions and 1 gene.
The model file names no subsystems; reactions are grouped by the subsystem or pathway that their identifiers have in BiGG, VMH, KEGG or MetaCyc, so a group may be only a fragment of its pathway.

1. 3 Hydroxyacyl ACPCoA Transacylase
   (R)-3-Hydroxytetradecanoyl-[acyl-carrier protein] + CoA <-> Acyl carrier protein + (R)-3-hydroxytetradecanoyl-coa  (cytosol)

2. 3 Hydroxyacyl ACPCoA Transacylase
   (R)-3-Hydroxyoctanoyl-[acyl-carrier protein] + CoA <-> Acyl carrier protein + (R)-Hydroxyoctanoyl-CoA  (cytosol)

3. 3R  3 Hydroxyacyl CoANADP oxidoreductase, EC 1.1.1.36
   3-Oxooctanoyl-CoA + H+ + NADPH <-> NADP+ + (R)-Hydroxyoctanoyl-CoA  (cytosol)
   Genes: WP_052087668.1

4. 3R  3 Hydroxyacyl CoANADP oxidoreductase, EC 1.1.1.36
   3-Oxotetradecanoyl-CoA + H+ + NADPH <-> NADP+ + (R)-3-hydroxytetradecanoyl-coa  (cytosol)
   Genes: WP_052087668.1

Subsystem: PHAs Metabolism